A KEGG organism pathway
Organism: Cordyceps militaris (Eukaryotes > Fungi > Ascomycetes > Sordariomycetes)
Derived from the reference map by orthology, which does not show that the pathway is active here.

## Interactions and regulation (reference wiring, genes placed by orthology)
* Key: -> activation, -| inhibition, => induced expression, =| repressed expression, --- binding, -+- dissociation, ..> indirect effect, -/- lost interaction, ... state change.
* CCM_08125 [iscS] -> CCM_04151 [TST]/CCM_05523 [TST]
* CCM_04151 [TST]/CCM_05523 [TST] -> CCM_03549 [MOCS3]
* CCM_04474 [CTU1] -> CCM_06718 [CTU2]
* CCM_08125 [iscS] -> CCM_03549 [MOCS3]
* CCM_03780 [URM1] -> CCM_03549 [MOCS3]; CCM_03275 [AHP1]
* CCM_03158 [MOCS2B] --- CCM_03549 [MOCS3]; CCM_06937 [MOCS2A]

## Genes
* CCM_08125: cysteine desulfurase [K04487; EC 2.8.1.7]
* CCM_04151: thiosulfate sulfurtransferase, putative [K01011; EC 2.8.1.1, 2.8.1.2]
* CCM_05523: thiosulfate sulfurtransferase, putative [K01011; EC 2.8.1.1, 2.8.1.2]
* CCM_03780: ubiquitin-related modifier 1 [K12161]
* CCM_03549: molybdenum cofactor biosynthetic protein (CnxF), putative [K11996; EC 2.7.7.80, 2.8.1.11]
* CCM_04474: VEG136 protein [K14168; EC 2.7.7.-]
* CCM_06718: Thiouridylase subunit 2 [K14169]
* CCM_03275: peroxiredoxin-5, putative [K14171; EC 1.11.1.24]
* CCM_06937: molybdopterin synthase small subunit CnxG [K21232]
* CCM_03158: polysaccharide deacetylase, putative [K03635; EC 2.8.1.12]
* CCM_05871: molybdenum cofactor biosynthesis protein 1 B [K03639; EC 4.1.99.22]

Name of this pathway: Sulfur relay system - Cordyceps militaris
KEGG pathway cmt04122
Class: Genetic Information Processing > Folding, sorting and degradation
